One subsystem of KBase model GCF_000350305.1, a genome-scale metabolic model of Thermoplasmatales archaeon BRNA1: 3 reactions.
The model file names no subsystems; reactions are grouped by the subsystem or pathway that their identifiers have in BiGG, VMH, KEGG or MetaCyc, so a group may be only a fragment of its pathway.

reaction | equation | compartment | EC | gene rule | PMID
Undecaprenyl-diphosphate phosphohydrolase | H2O + Bactoprenyl diphosphate → Phosphate + 2 H+ + Undecaprenylphosphate | cytosol | 3.6.1.27 | - | -
UDP-N-acetylmuramoyl-L-alanyl-gamma-D-glutamyl-meso-2,6-diaminopimeloyl-D-alanyl-D-alanine:undecaprenyl-phosphate phospho-N-acetylmuramoyl-pentapeptide-transferase | Undecaprenylphosphate + UDP-N-acetylmuramoyl-L-alanyl-D-glutamyl-6-carboxy-L-lysyl-D-alanyl- D-alanine → UMP + Undecaprenyl-diphospho-N-acetylmuramoyl-L-alanyl-D-glutamyl-meso-2-6-diaminopimeloyl-D-alanyl-D-alanine | cytosol | 2.7.8.13 | - | -
UDP-N-acetyl-D-glucosamine:undecaprenyl-diphospho-N-acetylmuramoyl-L-alanyl-gamma-D-glutamyl-meso-2,6-diaminopimeloyl-D-alanyl-D-alanine 4-beta-N-acetylglucosaminlytransferase | UDP-N-acetylglucosamine + Undecaprenyl-diphospho-N-acetylmuramoyl-L-alanyl-D-glutamyl-meso-2-6-diaminopimeloyl-D-alanyl-D-alanine → UDP + Undecaprenyl-diphospho-N-acetylmuramoyl--N-acetylglucosamine-L-ala-D-glu-meso-2-6-diaminopimeloyl-D-ala-D-ala | cytosol | 2.4.1.227 | - | -

Subsystem: Peptidoglycan biosynthesis